formaldehyde oxidation VII (THF pathway)

Organism: Chlamydomonas reinhardtii
Source: ChlamyCyc 9.0 (computationally predicted pathway/genome database)

Identifier: PWY-7909
Pathway class: Formaldehyde Oxidation
Evidence: computational

Summary:
Supporting evidence for this pathway in Chlamydomonas reinhardtii: This pathway is on the list of Accept-If-Predicted Pathways (AIPP) generated for the COMET project, which includes pathways that are present widely throughout the plant kingdom. The AIPP list contains pathways that are automatically accepted if they are predicted for any plant species database. However, AIPP pathways are not automatically imported into databases if they are not predicted by the Pathologic program.

Summary from MetaCyc:

General Background

The detoxification of the highly toxic formaldehyde is a major biochemical necessity for most life forms. In the case of methylotrophic bacteria, formaldehyde is not just a toxic compound, but also a central intermediate. It has been suggested that the formaldehyde concentration in the cytoplasm of a methylotroph would rise to 100mM in less than 1 minute if formaldehyde consumption would stop [PMID 11073907]. Several different pathways for Formaldehyde Oxidation are known in bacteria, encoded by unrelated or distantly related genes.

About This Pathway

Different variations of this pathway are known - one utilizes the cofactor tetrahydrofolate (H4F), while the other uses the "archaea-like" cofactor tetrahydromethanopterin (H4MPT). The reaction of formaledehyde with tetrahydrofolate is spontaneous [PMID 5954363, 14645276], but the condensation of formaldehyde with tetrahydromethanopterin is catalyzed by an enzyme (EC 4.2.1.147).

It has been shown that in some well-studied methylotrophs such as Methylobacterium extorquens the different variants of the pathway run in opposite directions and serve very different physiological roles. The tetrahydrofolate-based pathway is a major biosynthetic pathway (formate assimilation into 5,10-methylenetetrahydrofolate), while the tetrahydromethanopterin-based pathway is used mostly for the generation of reducing power (formaldehyde oxidation VI (H4MPT pathway)).

However, a tetrahydrofolate-based formaldehyde oxidation pathway has been reported in the facultative methylotroph Bacillus methanolicus [PMID 26303953]. During methylotrophic growth the organism produces large amounts of formaldehyde that must be processed. The presence of a linear formaldehyde oxidation pathway that includes formaldehyde dehydrogenase and formate dehydrogenase in Bacillus methanolicus has been reported already in 2002, although the nature of the cofactor involved was not known at the time [PMID 12368456]. Surprisingly, bioinformatic analysis of the genome suggested that the pathway uses the tetrahydrofolate cofactor [PMID 22610424]. Experiments using 13C labeled formaldehyde have confirmed that exposure to fomaldehyde results in the appearance of "formyltetrahydrofolate. THF usually carries several glutamate residues, with the exact numbers depending on the species. In the case of Bacillus methanolicus, only tetrahydropteroyl tri-L-glutamate and tetrahydropteroyl tetra-L-glutamate versions of tetrahydrofolate are used in formaldehyde oxidation [PMID 26303953].

Including this pathway, four different formaldehyde-metabolizing pathways operate in Bacillus methanolicus: one assimilatory pathway (formaldehyde assimilation II (assimilatory RuMP Cycle)) and three dissimilatory pathways - formaldehyde oxidation I, formaldehyde oxidation VII (THF pathway), and formaldehyde oxidation V (bacillithiol-dependent) [PMID 26303953].

Reactions in order:
1. formaldehyde + a tetrahydrofolate => a 5,10-methylenetetrahydrofolate + H2O (EC 2.1.2; RXN-2881; spontaneous)
2. a 5,10-methylenetetrahydrofolate + NADP+ <=> a 5,10-methenyltetrahydrofolate + NADPH (EC 1.5.1.5; METHYLENETHFDEHYDROG-NADP-RXN)
   enzyme: methylenetetrahydrofolate dehydrogenase, encoded by Cre03.g162650, Cre17.g698450, Cre03.g182450; evidence: computational
3. a 5,10-methenyltetrahydrofolate + H2O <=> a 10-formyltetrahydrofolate + H+ (EC 3.5.4.9; METHENYLTHFCYCLOHYDRO-RXN)
   enzyme: methenyltetrahydrofolate cyclohydrolase, encoded by Cre03.g162650, Cre17.g698450, Cre03.g182450; evidence: computational
4. a 10-formyltetrahydrofolate + H2O => a tetrahydrofolate + formate + H+ (EC 3.5.1.10; FORMYLTHFDEFORMYL-RXN)
   enzyme: formyltetrahydrofolate deformylase, encoded by Cre10.g430450; evidence: computational

Genes (4): Cre03.g162650, Cre17.g698450, Cre03.g182450, Cre10.g430450
